Tricarboxylic acid cycle in Marinomonas alcarazii

Class: Carbohydrate metabolism. Proteins placed by automatic annotation (unreviewed entries).

Sub-pathway: succinate from succinyl-CoA (ligase route)
Step 1 of 1: succinate--CoA ligase (ADP-forming) (EC 6.2.1.5); succinate--CoA ligase (GDP-forming) (EC 6.2.1.4). Genes: sucC (DFP75_101349, A0A318V6S7), sucD (DFP75_101350, A0A318VD89)
  succinate + ATP + CoA = succinyl-CoA + ADP + phosphate [RHEA:17661]
  GTP + succinate + CoA = succinyl-CoA + GDP + phosphate [RHEA:22120]

Sub-pathway: fumarate from succinate (eukaryal route)
Step 1 of 1: succinate dehydrogenase (EC 1.3.5.1). Genes: DFP75_101344 (A0A318VKT6)
  a quinone + succinate = fumarate + a quinol [RHEA:40523]

Sub-pathway: (S)-malate from fumarate
Step 1 of 1: fumarate hydratase (EC 4.2.1.2). Genes: fumC (DFP75_10586, A0A318UWV1)
  (S)-malate = fumarate + H2O [RHEA:12460]

Sub-pathway: oxaloacetate from (S)-malate (quinone route)
Step 1 of 1: malate dehydrogenase (quinone) (EC 1.1.5.4). Genes: mqo (DFP75_105234, A0A318UZN5)
  (S)-malate + a quinone = a quinol + oxaloacetate [RHEA:46012]

Sub-pathway: isocitrate from oxaloacetate
Step 1 of 2: citrate synthase (unknown stereospecificity) (EC 2.3.3.16); citrate (Si)-synthase (EC 2.3.3.1). Genes: DFP75_101340 (A0A318VD79)
  oxaloacetate + acetyl-CoA + H2O = citrate + CoA + H(+) [RHEA:16845]
Step 1 of 2: citrate synthase (unknown stereospecificity) (EC 2.3.3.16); citrate (Si)-synthase (EC 2.3.3.1); 2-methylcitrate synthase (EC 2.3.3.5). Genes: DFP75_10525 (A0A318V3Z5)
  oxaloacetate + acetyl-CoA + H2O = citrate + CoA + H(+) [RHEA:16845]
  propanoyl-CoA + oxaloacetate + H2O = (2S,3S)-2-methylcitrate + CoA + H(+) [RHEA:23780]
Step 2 of 2: aconitate hydratase (EC 4.2.1.3). Genes: DFP75_101559 (A0A318V9N9)
  citrate = D-threo-isocitrate [RHEA:10336]

Not placed at a step:
Other members. Genes: DFP75_101343 (A0A318V9V8)
